A KEGG organism pathway
Organism: Serratia rubidaea (Prokaryotes > Bacteria > Enterobacteria > Serratia)
Derived from the reference map by orthology, which does not show that the pathway is active here.

Reactions
  Malonyl-CoA + Acyl-carrier protein => Malonyl-[acyl-carrier protein]. Malonyl-CoA + Acyl-carrier protein <=> CoA + Malonyl-[acyl-carrier protein] (R01626, EC 2.3.1.39). Catalysed by [acyl-carrier-protein] S-malonyltransferase: AXX16_2907, AXX16_3316.
  Apo-[acyl-carrier protein] => Acyl-carrier protein. CoA + Apo-[acyl-carrier protein] <=> Adenosine 3',5'-bisphosphate + Acyl-carrier protein (R01625, EC 2.7.8.7). Catalysed by holo-[acyl-carrier protein] synthase: AXX16_1657, AXX16_2922; enterobactin synthetase component D / holo-[acyl-carrier protein] synthase: AXX16_2152.

Other genes on the map
  /: holo-[acyl-carrier protein] synthase [EC:6.3.2.14 2.7.8.7]
  AXX16_1473: hypothetical protein [K02078]
  AXX16_2787: hypothetical protein [K02078]
  AXX16_2919: Acyl carrier protein [K02078]
  AXX16_3314: Acyl carrier protein [K02078]
  AXX16_4244: Acyl carrier protein (ACP2) [K02078]
  AXX16_4245: Acyl carrier protein (ACP1) [K02078]

This pathway is Mycolic acid biosynthesis - Serratia rubidaea.
KEGG pathway srz00074
Class: Metabolism > Lipid metabolism
